Carbohydrate-active enzymes of one genome, by CAZy family (locus or protein name [GenBank protein]).
Glycoside Hydrolases (GH) in 17 proteins; GlycosylTransferases (GT) in 11 proteins; Carbohydrate Esterases (CE) in 1 proteins; Carbohydrate-Binding Modules (CBM) in 5 proteins

GH1 (1): ACR72V_01320 (LacG) [XXH48864.1]
GH4 (1): ACR72V_00670 [XXH48782.1]
GH13 (5): ACR72V_00360 [XXH48722.1]; ACR72V_01300 [XXH48860.1]; ACR72V_03695 (PulA) [XXH48122.1]; ACR72V_02345 [XXH49056.1]; ACR72V_03670 (PulA) [XXH48118.1]
GH23 (1): ACR72V_04395 [XXH48253.1]
GH25 (2): ACR72V_02310 [XXH49049.1]; ACR72V_05405 [XXH48432.1]
GH31 (1): ACR72V_01110 [XXH48825.1]
GH31+CBM32 (1): ACR72V_06270 [XXH48597.1]
GH65 (1): ACR72V_00370 [XXH48724.1]
GH73 (2): ACR72V_05410 [XXH48433.1]; ACR72V_04960 [XXH48351.1]
GT2 (1): ACR72V_06400 [XXH48617.1]
GT4 (3): ACR72V_00925 [XXH48800.1]; ACR72V_05000 [XXH48358.1]; ACR72V_00920 [XXH48799.1]
GT26 (1): ACR72V_05005 [XXH48359.1]
GT28 (1): ACR72V_04240 (MurG) [XXH48226.1]
GT32 (1): ACR72V_04995 [XXH48357.1]
GT51 (2): ACR72V_03410 [XXH49244.1]; ACR72V_01135 [XXH48830.1]
GT119 (2): ACR72V_04445 [XXH48262.1]; ACR72V_03010 [XXH49166.1]
CE9 (1): ACR72V_06265 (NagA) [XXH48596.1]
CBM34+GH13 (1): ACR72V_00365 [XXH48723.1]
CBM41+CBM41+GH13 (1): ACR72V_01205 (PulA) [XXH48842.1]
CBM51+CBM32 (1): ACR72V_05870 [XXH48518.1]

Name of this entry: Lactobacillus iners NVM210S01.